A KEGG organism pathway
Organism: Alloactinosynnema sp. L-07 (Prokaryotes > Bacteria > Actinomycetota > Alloactinosynnema)
Genes are placed on KEGG's reference pathway by orthology. The organism may not use every step.

Genes:
CRK56629: Sialidase [K01186; EC 3.2.1.18]

This pathway is Other glycan degradation - Alloactinosynnema sp. L-07.
KEGG pathway alo00511
Class: Metabolism > Glycan biosynthesis and metabolism
